Pathway: Antigen processing and presentation - Muntiacus reevesi (Reeves' muntjac)
KEGG pathway mree04612
Organism: Muntiacus reevesi (Reeves' muntjac) (Eukaryotes > Animals > Mammals > Artiodactyla)
The steps and any description are KEGG's general ones. This genome's genes are matched to them by orthology.
Class: Organismal Systems > Immune system

[Interactions and regulation (reference wiring, genes placed by orthology)]
IFNG activates PSME1/PSME3.
TNF activates PSME1/PSME3.
TAPBP binds 136151230 [MHC1] group (136151230 [MHC1], 136151408 [MHC1], 136151411 [MHC1], 136151837 [MHC1], 136151839 [MHC1], 136151893 [MHC1], 136151894 [MHC1], 136151895 [MHC1], 136151899 [MHC1], 136156022 [MHC1]) and TAP1/TAP2.
136151230 [MHC1] group changes state to 136151230 [MHC1] group.
136151230 [MHC1] group activates 136157671 [KIR2DL5].
CD8A/CD8B binds 136151230 [MHC1] group.
LGMN activates CD74.
CD74 changes state to CD74.
CTSB group (CTSB, CTSL, CTSS, 136176601 [CTSL]) activates CD74.
136151031 [MHC2] group (136151031 [MHC2], 136151183 [MHC2], 136151258 [MHC2], 136151274 [MHC2], 136151290 [MHC2], 136151293 [MHC2], 136151472 [MHC2], 136151520 [MHC2], 136151522 [MHC2], 136151523 [MHC2], 136151524 [MHC2], 136151568 [MHC2], 136151796 [MHC2], 136151844 [MHC2]) activates CD74.
CD4 binds 136151031 [MHC2] group.
CIITA activates RFX5/RFXANK/RFXAP, CREB1 and NFYA/NFYB/NFYC.
136151031 [MHC2] group changes state to 136151031 [MHC2] group.

[Genes]
CTSB (136148431): (RefSeq) cathepsin B [K01363; EC 3.4.22.1]
136176601: procathepsin L [K01365; EC 3.4.22.15]
CTSL (136176624): (RefSeq) procathepsin L [K01365; EC 3.4.22.15]
CTSS (136145972): cathepsin S [K01368; EC 3.4.22.27]
LGMN (136147074): legumain [K01369; EC 3.4.22.34]
TNF (136151437): tumor necrosis factor superfamily, member 2 [K03156]
136151323: heat shock 70 kDa protein 1B-like [K03283]
136151381: heat shock 70 kDa protein 1B [K03283]
HSPA1L (136151939): (RefSeq) heat shock 70 kDa protein 1-like [K03283]
HSPA8 (136176008): (RefSeq) heat shock cognate 71 kDa protein isoform X1 [K03283]
HSPA6 (136176507): (RefSeq) heat shock 70 kDa protein 6 [K03283]
HSP90AA1 (136147087): (RefSeq) heat shock protein HSP 90-alpha [K04079]
HSP90AB1 (136151054): (RefSeq) heat shock protein HSP 90-beta [K04079]
IFNG (136166154): interferon gamma [K04687]
TAP1 (136151435): ATP-binding cassette, subfamily B (MDR/TAP), member 2 [K05653; EC 7.4.2.14]
TAP2 (136151711): ATP-binding cassette, subfamily B (MDR/TAP), member 3 [K05654; EC 7.4.2.14]
CREB1 (136164963): cyclic AMP-responsive element-binding protein 1 [K05870]
CD4 (136160095): T-cell surface glycoprotein CD4 [K06454]
CD8A (136162857): T-cell surface glycoprotein CD8 alpha chain [K06458]
CD8B (136162858): T-cell surface glycoprotein CD8 beta chain [K06459]
CD74 (136156279): CD74 antigen [K06505]
PSME1 (136171775): proteasome activator subunit 1 (PA28 alpha) [K06696]
PSME3 (136148975): (RefSeq) proteasome activator complex subunit 3 isoform X1 [K06698]
136151230: BOLA class I histocompatibility antigen, alpha chain BL3-6-like [K06751]
136151408: BOLA class I histocompatibility antigen, alpha chain BL3-7 isoform X1 [K06751]
136151411: BOLA class I histocompatibility antigen, alpha chain BL3-7-like isoform X1 [K06751]
136151837: BOLA class I histocompatibility antigen, alpha chain BL3-7-like isoform X1 [K06751]
136151839: BOLA class I histocompatibility antigen, alpha chain BL3-7-like isoform X1 [K06751]
136151893: BOLA class I histocompatibility antigen, alpha chain BL3-7-like [K06751]
136151894: BOLA class I histocompatibility antigen, alpha chain BL3-7-like isoform X1 [K06751]
136151895: BOLA class I histocompatibility antigen, alpha chain BL3-7-like isoform X1 [K06751]
136151899: BOLA class I histocompatibility antigen, alpha chain BL3-6-like isoform X1 [K06751]
136156022: H-2 class I histocompatibility antigen, Q10 alpha chain-like isoform X1 [K06751]
136151031: HLA class II histocompatibility antigen, DM alpha chain isoform X1 [K06752]
136151183: DLA class II histocompatibility antigen, DR-1 beta chain-like [K06752]
136151258: HLA class II histocompatibility antigen, DO beta chain [K06752]
136151274: HLA class II histocompatibility antigen, DO alpha chain-like isoform X1 [K06752]
136151290: DLA class II histocompatibility antigen, DR-1 beta chain-like [K06752]
136151293: SLA class II histocompatibility antigen, DQ haplotype D alpha chain-like [K06752]
136151472: HLA class II histocompatibility antigen, DM beta chain [K06752]
136151520: boLa class II histocompatibility antigen, DQB*0101 beta chain-like [K06752]
136151522: boLa class II histocompatibility antigen, DQB*0101 beta chain [K06752]
136151523: SLA class II histocompatibility antigen, DQ haplotype D alpha chain-like [K06752]
136151524: HLA class II histocompatibility antigen, DQ alpha 2 chain-like [K06752]
136151568: HLA class II histocompatibility antigen, DR alpha chain [K06752]
136151796: DLA class II histocompatibility antigen, DR-1 beta chain-like [K06752]
136151844: HLA class II histocompatibility antigen, DQ beta 1 chain-like [K06752]
CANX (136155494): calnexin [K08054]
B2M (136172314): (RefSeq) beta-2-microglobulin isoform X1 [K08055]
PDIA3 (136147142): (RefSeq) protein disulfide-isomerase A3 [K08056; EC 5.3.4.1]
CALR (136155671): calreticulin [K08057]
TAPBP (136151283): TAP binding protein (tapasin) [K08058]
IFI30 (136155566): interferon, gamma-inducible protein 30 [K08059]
CIITA (136158475): MHC class II transactivator [K08060; EC 2.7.11.1]
RFX5 (136145694): regulatory factor X 5 [K08061]
RFXANK (136155535): regulatory factor X-associated ankyrin-containing protein [K08062]
RFXAP (136144384): regulatory factor X-associated protein [K08063]
NFYA (136151277): nuclear transcription factor Y, alpha [K08064]
NFYB (136169910): nuclear transcription Y subunit beta [K08065]
NFYC (136153470): nuclear transcription factor Y, gamma [K08066]
HSPA4 (136156110): heat shock 70kDa protein 4 [K09489]
HSPA5 (136163777): (RefSeq) endoplasmic reticulum chaperone BiP [K09490; EC 5.6.1.10]
136157671: killer cell immunoglobulin-like receptor 2DL5 [K24232]
HSPA2 (136171973): heat shock 70kDa protein 2 [K26598]
TAPBPL (136173049): tapasin-related protein [K28445]
